Organism: Caminicella sporogenes HV-G, genome GCF_030166575.1 (Clostridia); 3 of 8 orthologous groups of one pathway present.

- dxs, Deoxyxylulose-5-phosphate synthase (COG1154; EC 2.2.1.7): QNI18_RS09790 (WP_284552397.1, 623 aa)
  D-glyceraldehyde 3-phosphate + pyruvate + H(+) = 1-deoxy-D-xylulose 5-phosphate + CO2
- SNZ1, Pyridoxal 5'-phosphate synthase subunit PdxS (COG0214; EC 4.3.3.6): QNI18_RS01565 (WP_284553007.1, 292 aa)
  aldehydo-D-ribose 5-phosphate + D-glyceraldehyde 3-phosphate + L-glutamine = pyridoxal 5'-phosphate + L-glutamate + phosphate + 3 H2O + H(+)
- SNZ2, Pyridoxal 5'-phosphate synthase subunit PdxT (glutamine amidotransferase) (COG0311; EC 4.3.3.6): QNI18_RS01560 (WP_284553006.1, 190 aa)
  aldehydo-D-ribose 5-phosphate + D-glyceraldehyde 3-phosphate + L-glutamine = pyridoxal 5'-phosphate + L-glutamate + phosphate + 3 H2O + H(+)
Not found in this genome: PdxB (COG1052), pdxA (COG1995), pdxJ (COG0854), pdxK (COG2240), pdxH (COG0259)

Pathway or system: Pyridoxal phosphate biosynthesis.
